Acetyl-CoA biosynthesis in Candidatus Fokinia solitaria

Class: Metabolic intermediate biosynthesis. Proteins placed by automatic annotation (unreviewed entries).

Sub-pathway: acetyl-CoA from acetate
Step 1 of 2: acetate kinase (EC 2.7.2.1). Genes: ackA (Fsol_00463, A0A2U8BSE5)
  acetate + ATP = acetyl phosphate + ADP [RHEA:11352]
